EMBL GEMs Paraoerskovia marina DSM 21750: Oxidative Phosphorylation
Organism: Paraoerskovia marina DSM 21750
19 reactions and 31 genes.
The model file names no subsystems; reactions are grouped by the subsystem or pathway that their identifiers have in BiGG, VMH, KEGG or MetaCyc, so a group may be only a fragment of its pathway.

1. Cytochrome oxidase bd (ubiquinol-8: 2 protons)
   2 H+ [cytosol] + 0.5 O2 [cytosol] + Ubiquinol-8 [cytosol] → H2O [cytosol] + Ubiquinone-8 [cytosol] + 2 H+ [extracellular space]
   Genes: WP_029253779.1 and WP_029253781.1 and WP_052367164.1 and WP_052367165.1

2. Glucose dehydrogenase (ubiquinone-8 as acceptor) (periplasm)
   Ubiquinone-8 [cytosol] + D-Glucose [periplasm] + H2O [periplasm] → Ubiquinol-8 [cytosol] + D-Gluconate [periplasm] + H+ [periplasm]
   Genes: WP_029251688.1

3. L-Lactate dehydrogenase (ubiquinone), EC 1.1.2.3
   L-Lactate + Ubiquinone-8 → Pyruvate + Ubiquinol-8  (cytosol)
   Genes: WP_029252050.1 and WP_029252052.1 and WP_081829571.1

4. Pyruvate oxidase
   H2O + Pyruvate + Ubiquinone-8 → Acetate + CO2 + Ubiquinol-8  (cytosol)
   Genes: WP_052367255.1

5. NADH dehydrogenase (ubiquinone-8 )
   H+ + Nicotinamide adenine dinucleotide - reduced + Ubiquinone-8 → Nicotinamide adenine dinucleotide + Ubiquinol-8  (cytosol)
   Genes: WP_029254102.1

6. NADH dehydrogenase (demethylmenaquinone-8 & 0 protons)
   2-Demethylmenaquinone 8 + H+ + Nicotinamide adenine dinucleotide - reduced → 2-Demethylmenaquinol 8 + Nicotinamide adenine dinucleotide  (cytosol)
   Genes: WP_029254102.1

7. NADPH Quinone Reductase (Ubiquinone-8)
   H+ + Nicotinamide adenine dinucleotide phosphate - reduced + Ubiquinone-8 → Nicotinamide adenine dinucleotide phosphate + Ubiquinol-8  (cytosol)
   Genes: WP_029252684.1

8. NAD transhydrogenase, EC 1.6.1.3
   Nicotinamide adenine dinucleotide + Nicotinamide adenine dinucleotide phosphate - reduced → Nicotinamide adenine dinucleotide - reduced + Nicotinamide adenine dinucleotide phosphate  (cytosol)
   Genes: WP_029253068.1 and WP_029253069.1

9. Nitrate reductase (Ubiquinol-8)
   2 H+ [cytosol] + Nitrate [cytosol] + Ubiquinol-8 [cytosol] → H2O [cytosol] + Nitrite [cytosol] + Ubiquinone-8 [cytosol] + 2 H+ [extracellular space]
   Genes: WP_029252720.1 and WP_029252722.1 and WP_029252723.1 and WP_081829734.1

10. Nitrite Reductase (NADH), EC 1.7.1.4
   5 H+ + 3 Nicotinamide adenine dinucleotide - reduced + Nitrite → 2 H2O + 3 Nicotinamide adenine dinucleotide + Ammonium  (cytosol)
   Genes: WP_029252001.1 and WP_029252002.1 and WP_029252260.1

11. QRr
   H+ + Nicotinamide adenine dinucleotide phosphate - reduced + Ubiquinone → Nicotinamide adenine dinucleotide phosphate + Ubiquinol  (cytosol)
   Genes: WP_029254060.1

12. NAD(P) transhydrogenase, EC 1.6.1.1
   Nicotinamide adenine dinucleotide - reduced [cytosol] + Nicotinamide adenine dinucleotide phosphate [cytosol] + 2 H+ [extracellular space] → 2 H+ [cytosol] + Nicotinamide adenine dinucleotide [cytosol] + Nicotinamide adenine dinucleotide phosphate - reduced [cytosol]
   Genes: WP_029253068.1 and WP_029253069.1

13. NAD(P) transhydrogenase (periplasm), EC 1.6.1.1
   Nicotinamide adenine dinucleotide - reduced [cytosol] + Nicotinamide adenine dinucleotide phosphate [cytosol] + 2 H+ [periplasm] → 2 H+ [cytosol] + Nicotinamide adenine dinucleotide [cytosol] + Nicotinamide adenine dinucleotide phosphate - reduced [cytosol]
   Genes: WP_029253068.1 and WP_029253069.1

14. Thioredoxin reductase (NADPH), EC 1.8.1.9
   H+ + Nicotinamide adenine dinucleotide phosphate - reduced + Oxidized thioredoxin → Nicotinamide adenine dinucleotide phosphate + Reduced thioredoxin  (cytosol)
   Genes: WP_029251590.1 or WP_029253216.1 or WP_043110069.1

15. CYO1a
   2 H+ [cytosol] + 2 Ferricytochrome c [cytosol] + Ubiquinol [cytosol] → 2 H+ [extracellular space] + 2 Ferrocytochrome c C42H53FeN8O6S2 [cytosol] + Ubiquinone [cytosol]
   Genes: WP_029253590.1 and WP_029253591.1 and WP_043110001.1

16. CYO1b
   0.5 O2 + 2 Ferrocytochrome c C42H53FeN8O6S2 → H2O + 2 Ferricytochrome c  (cytosol)
   Genes: WP_029253589.1 and WP_029253595.1 and WP_052367125.1 and WP_081829753.1

17. L-Lactate dehydrogenase (menaquinone), EC 1.1.2.3
   L-Lactate + Menaquinone 8 → Menaquinol 8 + Pyruvate  (cytosol)
   Genes: WP_029252050.1 and WP_029252052.1 and WP_081829571.1

18. Nitrate reductase (Menaquinol-8)
   2 H+ [cytosol] + Menaquinol 8 [cytosol] + Nitrate [cytosol] → H2O [cytosol] + Menaquinone 8 [cytosol] + Nitrite [cytosol] + 2 H+ [extracellular space]
   Genes: WP_029252720.1 and WP_029252722.1 and WP_029252723.1 and WP_081829734.1

19. NADH dehydrogenase (menaquinone-8 & 0 protons)
   H+ + Menaquinone 8 + Nicotinamide adenine dinucleotide - reduced → Menaquinol 8 + Nicotinamide adenine dinucleotide  (cytosol)
   Genes: WP_029254102.1

Genes: WP_029253590.1, WP_029253591.1, WP_043110001.1, WP_029253589.1, WP_029253595.1, WP_052367125.1, WP_081829753.1, WP_029253779.1, WP_029253781.1, WP_052367164.1, WP_052367165.1, WP_029251688.1, WP_029252050.1, WP_029252052.1, WP_081829571.1, WP_029254102.1, WP_029252684.1, WP_029253068.1, WP_029253069.1, WP_029252720.1, WP_029252722.1, WP_029252723.1, WP_081829734.1, WP_029252001.1, WP_029252002.1, WP_029252260.1, WP_052367255.1, WP_029254060.1, WP_029251590.1, WP_029253216.1, WP_043110069.1